FAD biosynthesis in Candidatus Erwinia haradaeae

Class: Cofactor biosynthesis. Proteins placed by automatic annotation (unreviewed entries).

Sub-pathway: FAD from FMN
Step 1 of 1: FAD synthase (EC 2.7.7.2); riboflavin kinase (EC 2.7.1.26). Genes: ribF (ERCIPSTX3056_244, A0A451DJD4)
  FMN + ATP + H(+) = FAD + diphosphate [RHEA:17237]
  riboflavin + ATP = FMN + ADP + H(+) [RHEA:14357]
